Organism: Cenchrus purpureus
Source: MapMan bin assignment (PLAZA 5.0)

Genes assigned to this bin (24):
GWHGAORA063794, GWHGAORA037839, GWHGAORA009251, GWHGAORA063789, GWHGAORA063793, GWHGAORA008268, GWHGAORA020169, GWHGAORA008271, GWHGAORA055128, GWHGAORA028439, GWHGAORA028438, GWHGAORA008269, GWHGAORA050444, GWHGAORA026793, GWHGAORA043331, GWHGAORA052669, GWHGAORA002288, GWHGAORA008272, GWHGAORA063792, GWHGAORA063790, GWHGAORA047081, GWHGAORA008270, GWHGAORA065221, GWHGAORA063791

MapMan bin: Solute transport > carrier-mediated transport > MFS superfamily > solute transporter (UNE2)
Identifier: 24.2.2.17
Parent bin: Solute transport > carrier-mediated transport > MFS superfamily
